UMP biosynthesis II in Saccharina japonica
Subsystem of sjapgem S.japonica carotenoid curated, a genome-scale metabolic model of Saccharina japonica. It holds 5 reactions and 6 genes.

- 2 ATP + L-glutamine + hydrogencarbonate + H2O => L-glutamate + carbamoyl phosphate + 2 ADP + phosphate + 2 H+ in the cytosol. carbamoyl phosphate synthetase, encoded by (SJ15949) or (SJ17851).
- L-aspartate + carbamoyl phosphate <=> H+ + N-carbamoyl-L-aspartate + phosphate in the cytosol. aspartate transcarbamylase, encoded by (SJ15949) or (SJ18541) or (SJ17851).
- (S)-dihydroorotate + H2O <=> H+ + N-carbamoyl-L-aspartate in the cytosol. dihydroorotase, encoded by (SJ15949) or (SJ19150) or (SJ17851).
- orotidine 5'-phosphate + diphosphate <=> 5-phospho-α-D-ribose 1-diphosphate + orotate in the cytosol. orotate phosphoribosyltransferase, encoded by SJ02816.
- H+ + orotidine 5'-phosphate => CO2 + UMP in the cytosol. orotidine-5'-phosphate decarboxylase, encoded by (SJ02816) or (SJ02815).

Genes: SJ15949, SJ18541, SJ17851, SJ19150, SJ02816, SJ02815